AC142181.1
Organism: Rattus norvegicus (translated from human by orthology)
Evidence: text mining, prediction, high-throughput screens or automatic expansion of pathway diagrams; not curated as such by hand
Identifier: F1M7Z6

Text-mined or predicted regulation:
Transcription factors without a cited paper, each regulates transcription of AC142181.1: Ets1, Tal1 [PAZAR, DoRothEA confidence D]